Pathway: Pentose phosphate pathway - Skermanella mucosa
KEGG pathway smuc00030
Organism: Skermanella mucosa (Prokaryotes > Bacteria > Alphaproteobacteria > Skermanella)
The steps and any description are KEGG's general ones. This genome's genes are matched to them by orthology.
Class: Metabolism > Carbohydrate metabolism

Pentose phosphate pathway, non-oxidative phase, fructose-6P => ribose-5P (module M00007, complete in this genome):
Step 1: D-Fructose 6-phosphate + D-Glyceraldehyde 3-phosphate <=> D-Erythrose 4-phosphate + D-Xylulose 5-phosphate (R01067, EC 2.2.1.1). Catalysed by transketolase: tkt (JL100_010720), tkt (JL100_025805), tkt (JL100_031520), JL100_031550, JL100_031555.
Step 2: D-Erythrose 4-phosphate + D-Fructose 6-phosphate <=> Sedoheptulose 7-phosphate + D-Glyceraldehyde 3-phosphate. Sedoheptulose 7-phosphate + D-Glyceraldehyde 3-phosphate <=> D-Erythrose 4-phosphate + D-Fructose 6-phosphate (R08575, EC 2.2.1.2). Catalysed by transaldolase: fsa (JL100_025355).
Step 3: Sedoheptulose 7-phosphate + D-Glyceraldehyde 3-phosphate <=> D-Ribose 5-phosphate + D-Xylulose 5-phosphate (R01641, EC 2.2.1.1). Catalysed by transketolase: tkt, JL100_031550, JL100_031555.
Step 4: D-Xylulose 5-phosphate <=> D-Ribulose 5-phosphate. D-Ribulose 5-phosphate <=> D-Xylulose 5-phosphate (R01529, EC 5.1.3.1). Catalysed by ribulose-phosphate 3-epimerase: rpe (JL100_025785), rpe (JL100_029405).
Step 5: D-Ribulose 5-phosphate <=> D-Ribose 5-phosphate. D-Ribose 5-phosphate <=> D-Ribulose 5-phosphate (R01056, EC 5.3.1.6). Catalysed by ribose 5-phosphate isomerase B: rpiB (JL100_025650), rpiB (JL100_031765).

Entner-Doudoroff pathway, glucose-6P => glyceraldehyde-3P + pyruvate (module M00008, complete in this genome):
Step 1: beta-D-Glucose 6-phosphate => D-Glucono-1,5-lactone 6-phosphate. beta-D-Glucose 6-phosphate + NADP+ <=> D-Glucono-1,5-lactone 6-phosphate + NADPH + H+ (R02736, EC 1.1.1.363, 1.1.1.49). Catalysed by glucose-6-phosphate 1-dehydrogenase: zwf (JL100_010925).
Step 2: D-Glucono-1,5-lactone 6-phosphate => 6-Phospho-D-gluconate. D-Glucono-1,5-lactone 6-phosphate + H2O <=> 6-Phospho-D-gluconate (R02035, EC 3.1.1.31). Catalysed by 6-phosphogluconolactonase: JL100_035320.
Step 3: 6-Phospho-D-gluconate => 2-Dehydro-3-deoxy-6-phospho-D-gluconate. 6-Phospho-D-gluconate <=> 2-Dehydro-3-deoxy-6-phospho-D-gluconate + H2O (R02036, EC 4.2.1.12). Catalysed by phosphogluconate dehydratase: edd (JL100_010920).
Step 4: 2-Dehydro-3-deoxy-6-phospho-D-gluconate <=> D-Glyceraldehyde 3-phosphate + Pyruvate (R05605, EC 4.1.2.14). Catalysed by 2-dehydro-3-deoxyphosphogluconate aldolase / (4S)-4-hydroxy-2-oxoglutarate aldolase: eda (JL100_010915).

Pentose phosphate pathway (Pentose phosphate cycle) (module M00004, partly present):
Step 1: beta-D-Glucose 6-phosphate => D-Glucono-1,5-lactone 6-phosphate. Reaction R02736 (zwf), as in step 1 of module M00008. Alternatively: beta-D-Glucose 6-phosphate + NAD+ <=> D-Glucono-1,5-lactone 6-phosphate + NADH + H+ (R10907, EC 1.1.1.363). Catalysed by glucose-6-phosphate 1-dehydrogenase: zwf.
Step 2: D-Glucono-1,5-lactone 6-phosphate => 6-Phospho-D-gluconate. Reaction R02035 (JL100_035320), as in step 2 of module M00008.
Step 3: 6-Phospho-D-gluconate => D-Ribulose 5-phosphate. Reaction R01528 or R10221. No gene is listed for this step.
Step 4: D-Ribulose 5-phosphate <=> D-Xylulose 5-phosphate. Reaction R01529 (rpe), as in step 4 of module M00007.
Step 5: From the product of step 3: D-Ribulose 5-phosphate <=> D-Ribose 5-phosphate. Reaction R01056 (rpiB), as in step 5 of module M00007.
Step 6: D-Ribose 5-phosphate + D-Xylulose 5-phosphate <=> Sedoheptulose 7-phosphate + D-Glyceraldehyde 3-phosphate. Reaction R01641 (tkt, JL100_031550, JL100_031555), as in step 3 of module M00007.
Step 7: Sedoheptulose 7-phosphate + D-Glyceraldehyde 3-phosphate <=> D-Erythrose 4-phosphate + D-Fructose 6-phosphate. Reaction R08575 (fsa), as in step 2 of module M00007.
Step 8: D-Erythrose 4-phosphate + D-Xylulose 5-phosphate <=> D-Fructose 6-phosphate + D-Glyceraldehyde 3-phosphate. Reaction R01067 (tkt, JL100_031550, JL100_031555), as in step 1 of module M00007.
Step 9: D-Fructose 6-phosphate <=> alpha-D-Glucose 6-phosphate. alpha-D-Glucose 6-phosphate <=> D-Fructose 6-phosphate (R13199, EC 5.3.1.9). Catalysed by glucose-6-phosphate isomerase: pgi (JL100_005765).
Step 10: alpha-D-Glucose 6-phosphate <=> beta-D-Glucose 6-phosphate (R02739, EC 5.3.1.9). Catalysed by glucose-6-phosphate isomerase: pgi.

Formaldehyde assimilation, ribulose monophosphate pathway (module M00345, partly present):
Step 1: D-Ribulose 5-phosphate + Formaldehyde <=> D-arabino-Hex-3-ulose 6-phosphate. Reaction R05338. No gene is listed for this step.
Step 2: D-arabino-Hex-3-ulose 6-phosphate <=> D-Fructose 6-phosphate (R05339, EC 5.3.1.27). Catalysed by 6-phospho-3-hexuloisomerase: JL100_034505.
Step 3: D-Fructose 6-phosphate => D-Fructose 1,6-bisphosphate. ATP + D-Fructose 6-phosphate <=> ADP + D-Fructose 1,6-bisphosphate (R00756, EC 2.7.1.11). Catalysed by 6-phosphofructokinase 2: JL100_022210; ATP-dependent phosphofructokinase / diphosphate-dependent phosphofructokinase: JL100_020570.
Step 4: D-Fructose 1,6-bisphosphate <=> D-Glyceraldehyde 3-phosphate. D-Fructose 1,6-bisphosphate <=> Glycerone phosphate + D-Glyceraldehyde 3-phosphate (R01068, EC 4.1.2.13). Catalysed by fructose-bisphosphate aldolase, class II: fba (JL100_025810); fructose-bisphosphate aldolase, class I: JL100_020840.

Further reactions:
- D-Ribose 5-phosphate <=> 5-Phospho-alpha-D-ribose 1-diphosphate. ATP + D-Ribose 5-phosphate <=> AMP + 5-Phospho-alpha-D-ribose 1-diphosphate (R01049, EC 2.7.6.1). Catalysed by ribose-phosphate pyrophosphokinase: JL100_004455.
- 2-Dehydro-3-deoxy-D-gluconate => 2-Dehydro-3-deoxy-6-phospho-D-gluconate. ATP + 2-Dehydro-3-deoxy-D-gluconate <=> ADP + 2-Dehydro-3-deoxy-6-phospho-D-gluconate (R01541, EC 2.7.1.45). Catalysed by 2-dehydro-3-deoxygluconokinase: JL100_012695.
- D-Fructose 6-phosphate <=> D-Fructose 1,6-bisphosphate. Diphosphate + D-Fructose 6-phosphate <=> Orthophosphate + D-Fructose 1,6-bisphosphate (R00764, EC 2.7.1.90). Catalysed by ATP-dependent phosphofructokinase / diphosphate-dependent phosphofructokinase: JL100_020570.
- D-Fructose 1,6-bisphosphate => D-Fructose 6-phosphate. D-Fructose 1,6-bisphosphate + H2O <=> D-Fructose 6-phosphate + Orthophosphate (R00762, EC 3.1.3.11). Catalysed by fructose-1,6-bisphosphatase I: JL100_025795; fructose-1,6-bisphosphatase II / sedoheptulose-1,7-bisphosphatase: glpX (JL100_010040).
- alpha-D-Glucose 6-phosphate <=> beta-D-Fructose 6-phosphate (R02740, EC 5.3.1.9). Catalysed by glucose-6-phosphate isomerase: pgi.
- D-Gluconic acid => 2-Keto-D-gluconic acid. D-Gluconic acid + FAD <=> 2-Keto-D-gluconic acid + FADH2 (R01741, EC 1.1.99.3). Catalysed by gluconate 2-dehydrogenase alpha chain: JL100_028160; gluconate 2-dehydrogenase gamma chain: JL100_028165.
- D-Glycerate => 2-Phospho-D-glycerate. D-Glycerate + ATP <=> 2-Phospho-D-glycerate + ADP (R08572, EC 2.7.1.165). Catalysed by glycerate 2-kinase: JL100_017260.
- D-Glucose => D-Glucono-1,5-lactone. D-Glucose + Quinone <=> D-Glucono-1,5-lactone + Hydroquinone (R00305, EC 1.1.5.9). Catalysed by glucose dehydrogenase: JL100_033440.
- D-Glucono-1,5-lactone => D-Gluconic acid. D-Glucono-1,5-lactone + H2O <=> D-Gluconic acid (R01519, EC 3.1.1.17). Catalysed by gluconolactonase: JL100_007100, JL100_013825.
- D-Ribose <=> D-Ribose 5-phosphate. ATP + D-Ribose <=> ADP + D-Ribose 5-phosphate (R01051, EC 2.7.1.15). Catalysed by ribokinase: JL100_007085.
- alpha-D-Ribose 1-phosphate <=> D-Ribose 5-phosphate (R01057, EC 5.4.2.2). Catalysed by phosphoglucomutase: JL100_021535.
- beta-D-Glucose <=> D-Glucono-1,5-lactone. beta-D-Glucose + NAD+ <=> D-Glucono-1,5-lactone + NADH + H+ (R01520, EC 1.1.1.47). Catalysed by glucose 1-dehydrogenase: JL100_000960, JL100_014265.
- beta-D-Glucose <=> D-Glucono-1,5-lactone. beta-D-Glucose + NADP+ <=> D-Glucono-1,5-lactone + NADPH + H+ (R01521, EC 1.1.1.47). Catalysed by glucose 1-dehydrogenase: JL100_000960, JL100_014265.
- 2-Deoxy-D-ribose 5-phosphate <=> D-Glyceraldehyde 3-phosphate. 2-Deoxy-D-ribose 5-phosphate <=> D-Glyceraldehyde 3-phosphate + Acetaldehyde (R01066, EC 4.1.2.4). Catalysed by deoxyribose-phosphate aldolase: deoC (JL100_002225).
- Deoxyribose <=> 2-Deoxy-D-ribose 5-phosphate. 2-Deoxy-D-ribose 5-phosphate + ADP <=> Deoxyribose + ATP (R02750, EC 2.7.1.15). Catalysed by ribokinase: JL100_007085.
- D-Glucose => D-Glucono-1,5-lactone. D-Glucose + Ubiquinone <=> D-Glucono-1,5-lactone + Ubiquinol (R06620, EC 1.1.5.2). Catalysed by quinoprotein glucose dehydrogenase: JL100_026960.

Modules complete in this genome:
- Glucuronate degradation, glucuronate => pyruvate + glyceraldehyde-3P (M00061)
- PRPP biosynthesis, ribose-5P => PRPP (M00005)
- Pentose phosphate pathway, non-oxidative phase, fructose-6P => ribose-5P (M00007)
- Entner-Doudoroff pathway, glucose-6P => glyceraldehyde-3P + pyruvate (M00008)
